Organism: Vibrio hepatarius. Proteins placed by automatic annotation (unreviewed entries).

Sub-pathway: 7,8-diaminononanoate from 8-amino-7-oxononanoate (SAM route)
Step 1 of 1: adenosylmethionine--8-amino-7-oxononanoate transaminase (EC 2.6.1.62). Genes: bioA (AKJ31_17020, A0A0M0HVU8)
  (8S)-8-amino-7-oxononanoate + S-adenosyl-L-methionine = S-adenosyl-4-methylsulfanyl-2-oxobutanoate + (7R,8S)-7,8-diammoniononanoate [RHEA:16861]

Sub-pathway: biotin from 7,8-diaminononanoate
Step 1 of 2: dethiobiotin synthase (EC 6.3.3.3). Genes: bioD (AKJ31_17040, A0A0M0HVV6)
  (7R,8S)-7,8-diammoniononanoate + CO2 + ATP = (4R,5S)-dethiobiotin + ADP + phosphate + 3 H(+) [RHEA:15805]
Step 2 of 2: biotin synthase (EC 2.8.1.6). Genes: bioB (AKJ31_17025, A0A0M0HVT3)
  (4R,5S)-dethiobiotin + (sulfur carrier)-SH + 2 reduced [2Fe-2S]-[ferredoxin] + 2 S-adenosyl-L-methionine = (sulfur carrier)-H + biotin + 2 5'-deoxyadenosine + 2 L-methionine + 2 oxidized [2Fe-2S]-[ferredoxin] [RHEA:22060]

Not placed at a step:
Member: malonyl-[acyl-carrier protein] O-methyltransferase (EC 2.1.1.197). Genes: bioC (AKJ31_17035, A0A0M0HX42)
  malonyl-[ACP] + S-adenosyl-L-methionine = malonyl-[ACP] methyl ester + S-adenosyl-L-homocysteine [RHEA:17105]
Member: 8-amino-7-oxononanoate synthase (EC 2.3.1.47). Genes: bioF (AKJ31_17030, A0A0M0HWF3)
  6-carboxyhexanoyl-[ACP] + L-alanine + H(+) = (8S)-8-amino-7-oxononanoate + holo-[ACP] + CO2 [RHEA:42288]
Member: pimeloyl-[acyl-carrier protein] methyl ester esterase (EC 3.1.1.85). Genes: bioH (AKJ31_15245, A0A0M0HX37)
  6-carboxyhexanoyl-[ACP] methyl ester + H2O = 6-carboxyhexanoyl-[ACP] + methanol + H(+) [RHEA:42700]

Pathway: biotin biosynthesis (cofactor biosynthesis) in Vibrio hepatarius.
